NAD(+) biosynthesis in Caulifigura coniformis

Class: Cofactor biosynthesis. Proteins placed by automatic annotation (unreviewed entries).

Sub-pathway: iminoaspartate from L-aspartate (oxidase route)
Step 1 of 1: L-aspartate oxidase (EC 1.4.3.16). Genes: nadB (Pan44_12190, A0A517SAR0)
  L-aspartate + O2 = iminosuccinate + H2O2 [RHEA:25876]

Sub-pathway: nicotinate D-ribonucleotide from quinolinate
Step 1 of 1: nicotinate-nucleotide diphosphorylase (carboxylating) (EC 2.4.2.19). Genes: nadC (Pan44_20070, A0A517SCX3)
  nicotinate beta-D-ribonucleotide + CO2 + diphosphate = quinolinate + 5-phospho-alpha-D-ribose 1-diphosphate + 2 H(+) [RHEA:12733]

Sub-pathway: deamido-NAD(+) from nicotinate D-ribonucleotide
Step 1 of 1: nicotinate-nucleotide adenylyltransferase (EC 2.7.7.18). Genes: nadD (Pan44_36400, A0A517SHJ2)
  nicotinate beta-D-ribonucleotide + ATP + H(+) = deamido-NAD(+) + diphosphate [RHEA:22860]

Sub-pathway: NAD(+) from deamido-NAD(+) (L-Gln route)
Step 1 of 1: NAD(+) synthase (glutamine-hydrolyzing) (EC 6.3.5.1). Genes: nadE (Pan44_41840, A0A517SJ24)
  deamido-NAD(+) + L-glutamine + ATP + H2O = L-glutamate + AMP + diphosphate + NAD(+) + H(+) [RHEA:24384]

Not placed at a step:
Other members. Genes: nadA (Pan44_32950, A0A517SGJ9)
